Organism: Cryobacterium arcticum. Proteins placed by automatic annotation (unreviewed entries).

Sub-pathway: FAD from FMN
Step 1 of 1: FAD synthase (EC 2.7.7.2); riboflavin kinase (EC 2.7.1.26). Genes: PA27867_0894 (A0A1B1BGY1), CTB96_06120 (A0A317ZUJ0)
  FMN + ATP + H(+) = FAD + diphosphate [RHEA:17237]
  riboflavin + ATP = FMN + ADP + H(+) [RHEA:14357]

Pathway: FAD biosynthesis (cofactor biosynthesis) in Cryobacterium arcticum.
